Organism: Bifidobacterium platyrrhinorum. Proteins placed by automatic annotation (unreviewed entries).

Sub-pathway: UMP from uracil
Step 1 of 1: uracil phosphoribosyltransferase (EC 2.4.2.9). Genes: upp (GFD21_06005, A0A6L9SRX7)
  UMP + diphosphate = 5-phospho-alpha-D-ribose 1-diphosphate + uracil [RHEA:13017]

Pathway: UMP biosynthesis via salvage pathway (pyrimidine metabolism) in Bifidobacterium platyrrhinorum.
